# Hormone signaling - Paramisgurnus dabryanus (large-scale loach)
KEGG pathway pdab04081
Organism: Paramisgurnus dabryanus (large-scale loach) (Eukaryotes > Animals > Fishes > Cypriniformes)
The steps and any description are KEGG's general ones. This genome's genes are matched to them by orthology.
Class: Environmental Information Processing > Signaling molecules and interaction

[Interactions and regulation (reference wiring, genes placed by orthology)]
* trh activates trhr2/trhrb/trhra.
* trhr2/trhrb/trhra activates gnaq group (gnaq, gna11b, gnb1a, gnb1b, gnb2, gnb3a, gnb3b, gnb4b, gnb4a, gnb5b, gnb5a, gng2, gng3, gng5, gng7, gng8, gng10, gng12a, gng13a, gng13b, gngt1, gngt2b, gngt2a, 135729303 [GNA11], 135774436 [GNA14], 135786712 [GNG4], 135766799 [GNG5], 135785634 [GNG5]).
* gnaq group activates plcb1 group (plcb1, plcb4a, plcb2, plcb1l, plcb3, 135761089 [PLCB]).
* nppa activates npr1a/npr1b and npr3.
* npr1a/npr1b activates 3',5'-Cyclic GMP.
* 3',5'-Cyclic GMP activates prkg2 group (prkg2, prkg2l, 135720565 [PRKG1], 135744087 [PRKG1], 135750062 [PRKG2]).
* npr3 activates gnai2a group (gnai2a, gnai3, gnai1, gnai2b, gnaia, gnao1b, gnao1a, gnb1a, gnb1b, gnb2, gnb3a, gnb3b, gnb4b, gnb4a, gnb5b, gnb5a, gng2, gng3, gng5, gng7, gng8, gng10, gng12a, gng13a, gng13b, gngt1, gngt2b, gngt2a, 135786712 [GNG4], 135766799 [GNG5], 135785634 [GNG5]).
* gnai2a group inhibits adcy1a group (adcy1a, adcy1b, adcy2a, adcy2b, adcy3a, adcy3b, adcy5, adcy6b, adcy6a, adcy7, adcy8, adcy9a, 135768791 [ADCY9]).
* adcy1a group activates 3',5'-Cyclic AMP.
* 3',5'-Cyclic AMP activates prkacba group (prkacba, prkacbb, prkacaa, prkacab).
* Urodilatin activates npr3 and npr1a/npr1b.
* ghrh activates ghrhrl.
* ghrhrl activates gnas group (gnas, gnb1a, gnb1b, gnb2, gnb3a, gnb3b, gnb4b, gnb4a, gnb5b, gnb5a, gng2, gng3, gng5, gng7, gng8, gng10, gng12a, gng13a, gng13b, gngt1, gngt2b, gngt2a, 135786712 [GNG4], 135766799 [GNG5], 135785634 [GNG5]).
* gnas group activates adcy1a group.
* sst5/sst1.1/sst1.2 activates sstr2a group (sstr2a, sstr2b, sst3b, sstr3a, sstr5, 135739203 [SSTR2]).
* sstr2a group activates gnai2a group.
* gnrh2/gnrh3 activates gnrhr3 group (gnrhr3, gnrhr4, gnrhr2, gnrhr1).
* gnrhr3 group activates gnaq group and gnas group.
* crhb/crha/ucn1 activates crhr1/crhr2.
* crhr1/crhr2 activates gnaq group, gnai2a group and gnas group.
* nppal/nppc/nppcl2 activates npr2/135764994 [NPR2] and npr3.
* npr2/135764994 [NPR2] activates 3',5'-Cyclic GMP.
* L-Noradrenaline/L-Adrenaline activates adra1aa group (adra1aa, adra1ab, adra1bb, adra1ba, adra1d), adra2a group (adra2a, adra2b, adra2c, adra2da, adra2db, 135744160 [ADRA2B]) and adrb1 group (adrb1, adrb2a, adrb2b, adrb3a, adrb3b).
* adrb1 group activates gnas group and gnai2a group.
* adra2a group activates gnai2a group.
* adra1aa group activates gnaq group.
* hcrt activates hcrtr2.
* hcrtr2 activates gnaq group and gnas group.
* prlh2 activates prlhr2a group (prlhr2a, prlhr2b, prlh2r, 135770492 [PRLHR]).
* prlhr2a group activates gnaq group and gnai2a group.
* agt activates agtr1a/agtr1b and agtr2.
* agtr2 activates gnai2a group.
* gnai2a group activates nos1.
* agtr1a/agtr1b activates gnaq group.
* hamp inhibits slc40a1/135728050 [SLC40A1].
* Dopamine activates drd1a/drd1b, drd2l group (drd2l, drd2a, drd2b, drd3, drd4b, drd4-rs, drd4a, 135750446 [DRD4]) and the complex of drd1a/drd1b + drd2l/drd2a/drd2b.
* drd2l group activates gnai2a group.
* drd1a/drd1b activates gnas group.
* drd1a/drd1b activates gnaq group.
* drd1a/drd1b binds drd2l/drd2a/drd2b.
* pmch activates mchr1b/mchr2a/mchr2b.
* mchr1b/mchr2a/mchr2b activates gnaq group and gnai2a group.
* oxt/135730235 [OXT] activates oxtrb/oxtra.
* oxtrb/oxtra activates gnaq group.
* avp/135732750 [AVP] activates avpr1aa and avpr2l group (avpr2l, avpr2b.1, avpr2aa, avpr2ab).
* avpr2l group activates gnaq group.
* avpr1aa activates gnas group.
* igf1/igf2a/igf2b activates igf1ra/igf1rb.
* igf1ra/igf1rb activates irs1 group (irs1, irs4a, irs4b, irs2b).
* irs1 group activates pik3ca group (pik3ca, pik3cb, pik3cd, pik3r3b, pik3r2, pik3r1, 135764998 [PIK3CA_B_D]).
* ins/135760253 [INS] activates insrb/insra.
* insrb/insra activates irs1 group.
* gcgb activates gcgra/gcgrb.
* gcgra/gcgrb activates gnas group and gnaq group.
* penkb group (penkb, penka, pdyn, pnoca, pnocb) activates oprd1b group (oprd1b, oprk1, oprm1, oprl1, 135743900 [OPRK1], 135775380 [OPRL1]).
* oprd1b group activates gnaq group and gnai2a group.
* tshba/cga/135775157 [TSHB] activates tshr.
* tshr activates gnas group and gnaq group.
* gh1/smtla activates ghra/135735590 [GHR].
* ghra/135735590 [GHR] activates jak2a/jak2b.
* jak2a/jak2b activates stat5b.
* beta-Endorphin activates oprd1b group.
* 135760652 [IAPP] activates calcr.
* calcr activates gnas group.
* epoa/epob activates epor.
* epor activates jak2a/jak2b.
* ghrl activates ghsrb/ghsra/135765040 [GHSR].
* ghsrb/ghsra/135765040 [GHSR] activates gnas group and gnaq group.
* cga activates fshr.
* fshr activates gnas group.
* 3',5'-Cyclic AMP activates rapgef3/rapgef4a/135741623 [RAPGEF4].
* lhb/cga activates lhcgr.
* lhcgr activates gnas group and gnaq group.
* alpha-Melanotropin/beta-Melanotropin/gamma-Melanotropin activates mc2r/mc3r/mc4r.
* mc2r/mc3r/mc4r activates gnas group, gnai2a group and gnaq group.
* Corticotropin activates mc2r/mc3r/mc4r.
* 135719414 [GUCA2] activates gucy2cb/gucy2ca.
* gucy2cb/gucy2ca activates 3',5'-Cyclic GMP.
* ccka/cckb activates cckar/cckbrb.
* cckar/cckbrb activates gnaq group and gna12a group (gna12a, gna13a, gna13b, gnb1a, gnb1b, gnb2, gnb3a, gnb3b, gnb4b, gnb4a, gnb5b, gnb5a, gng2, gng3, gng5, gng7, gng8, gng10, gng12a, gng13a, gng13b, gngt1, gngt2b, gngt2a, 135735496 [GNA12], 135735800 [GNA12], 135720354 [GNA13], 135786712 [GNG4], 135766799 [GNG5], 135785634 [GNG5]).
* gna12a group activates rhocb group (rhocb, rhoab, rhoaa, rhoca, 135721007 [RHOA], 135772923 [RHOA], 135775904 [RHOA]).
* gip activates gipr.
* gipr activates gnas group.
* prl2 activates prlra.
* prlra activates jak2a/jak2b.
* jak2a/jak2b activates stat3/stat5b.
* Triiodothyronine activates thrb.
* vipb/vip activates vipr1b group (vipr1b, vipr1a, ghrhra, ghrhrb).
* vipr1b group activates gnas group, gnai2a group and gnaq group.
* calca/135788235 [CALC] activates calcr.
* calcr activates gnai2a group and gnaq group.
* Triiodothyronine activates itgav/itgb3b/itgb3a.
* itgav/itgb3b/itgb3a activates plcb1 group and src.
* Thyroxine activates itgav/itgb3b/itgb3a.
* Calcitonin gene-related peptide 1/Calcitonin gene-related peptide 2 activates calcr.
* Estradiol-17beta activates esr1/esr2a/esr2b and gper1/135740423 [GPER1].
* gper1/135740423 [GPER1] activates gnas group.
* esr1/esr2a/esr2b activates src.
* src activates pik3ca group.
* smad1/smad5/smad9 activates smad10b group (smad10b, smad4b, smad4a, smad10a).
* pth1b activates pth3r/pth1r.
* pth3r/pth1r activates gnaq group and gnas group.
* pth4/pthlha/pthlhb activates pth3r/pth1r.
* adipoqa/adipoqb activates adipor1a group (adipor1a, adipor1b, adipor2, 135746936 [ADIPOR]).
* adipor1a group activates appl1.
* appl1 activates stk11.
* lepa/lepb activates lepr.
* lepr activates jak2a/jak2b.
* thpo activates mpl.
* mpl activates jak2a/jak2b.

[Genes]
* pik3ca (135718769): phosphatidylinositol-4,5-bisphosphate 3-kinase catalytic subunit alpha/beta/delta [K00922; EC 2.7.1.153]
* 135764998: phosphatidylinositol-4,5-bisphosphate 3-kinase catalytic subunit alpha/beta/delta [K00922; EC 2.7.1.153]
* pik3cb (135771583): phosphatidylinositol-4,5-bisphosphate 3-kinase catalytic subunit alpha/beta/delta [K00922; EC 2.7.1.153]
* pik3cd (135775399): phosphatidylinositol-4,5-bisphosphate 3-kinase catalytic subunit alpha/beta/delta [K00922; EC 2.7.1.153]
* dio1 (135729214): type I thyroxine 5'-deiodinase [K01562; EC 1.21.99.4]
* pik3r3b (135746110): phosphoinositide-3-kinase regulatory subunit alpha/beta/delta [K02649]
* pik3r2 (135766830): phosphoinositide-3-kinase regulatory subunit alpha/beta/delta [K02649]
* pik3r1 (135774448): phosphoinositide-3-kinase regulatory subunit alpha/beta/delta [K02649]
* adra1aa (135730347): adrenergic receptor alpha-1A [K04135]
* adra1ab (135779684): adrenergic receptor alpha-1A [K04135]
* adra1bb (135758850): adrenergic receptor alpha-1B [K04136]
* adra1ba (135776448): adrenergic receptor alpha-1B [K04136]
* adra1d (135746796): adrenergic receptor alpha-1D [K04137]
* adra2a (135741036): adrenergic receptor alpha-2A [K04138]
* adra2b (135729616): adrenergic receptor alpha-2B [K04139]
* 135744160: adrenergic receptor alpha-2B [K04139]
* adra2c (135746624): adrenergic receptor alpha-2C [K04140]
* adra2da (135752276): adrenergic receptor alpha-2C [K04140]
* adra2db (135776954): adrenergic receptor alpha-2C [K04140]
* adrb1 (135744608): adrenergic receptor beta-1 [K04141]
* adrb2a (135757664): adrenergic receptor beta-2 [K04142]
* adrb2b (135776537): adrenergic receptor beta-2 [K04142]
* adrb3a (135729758): adrenergic receptor beta-3 [K04143]
* adrb3b (135743737): adrenergic receptor beta-3 [K04143]
* drd1a (135748356): dopamine receptor D1 [K04144]
* drd1b (135776491): dopamine receptor D1 [K04144]
* drd2l (135752147): dopamine receptor D2 [K04145]
* drd2a (135770460): dopamine receptor D2 [K04145]
* drd2b (135774200): dopamine receptor D2 [K04145]
* drd3 (135740556): dopamine receptor D3 [K04146]
* drd4b (135743754): dopamine receptor D4 [K04147]
* drd4-rs (135749800): dopamine receptor D4 [K04147]
* 135750446: D(4) dopamine receptor-like [K04147]
* drd4a (135768265): dopamine receptor D4 [K04147]
* agtr1a (135764410): angiotensin II receptor type 1 [K04166]
* agtr1b (135785334): angiotensin II receptor type 1 [K04166]
* agtr2 (135732467): angiotensin II receptor type 2 [K04167]
* cckar (135778630): cholecystokinin A receptor [K04194]
* cckbrb (135782562): cholecystokinin A receptor [K04194]
* mc2r (135788832): melanocortin 2 receptor [K04200]
* mc3r (135729483): melanocortin 3 receptor [K04201]
* mc4r (135766902): melanocortin 4 receptor [K04202]
* oprd1b (135788929): delta-type opioid receptor [K04213]
* 135743900: kappa-type opioid receptor [K04214]
* oprk1 (135766946): kappa-type opioid receptor [K04214]
* oprm1 (135787086): mu-type opioid receptor [K04215]
* 135775380: nociceptin receptor [K04216]
* oprl1 (135775734): nociceptin receptor [K04216]
* 135739203: somatostatin receptor 2 [K04218]
* sstr2a (135739373): somatostatin receptor 2 [K04218]
* sstr2b (135745388): somatostatin receptor 2 [K04218]
* sst3b (135720814): somatostatin receptor 3 [K04219]
* sstr3a (135769268): somatostatin receptor 3 [K04219]
* sstr5 (135733849): somatostatin receptor 5 [K04221]
* sstr5 (135785679): somatostatin receptor 5 [K04221]
* avpr1aa (135768191): arginine vasopressin receptor 1A [K04226]
* avpr2l (135749806): arginine vasopressin receptor 2 [K04228]
* avpr2b.1 (135770121): arginine vasopressin receptor 2 [K04228]
* avpr2aa (135775513): arginine vasopressin receptor 2 [K04228]
* avpr2ab (135775670): arginine vasopressin receptor 2 [K04228]
* oxtrb (135769886): oxytocin receptor [K04229]
* oxtra (135770147): oxytocin receptor [K04229]
* hcrtr2 (135731468): hypocretin (orexin) receptor 2 [K04239]
* 135740423: G-protein coupled estrogen receptor 1 [K04246]
* gper1 (135755544): G-protein coupled estrogen receptor 1 [K04246]
* fshr (135752102): follicle stimulating hormone receptor [K04247]
* lhcgr (135786681): lutropin-choriogonadotropic hormone receptor [K04248]
* tshr (135750117): thyrotropin receptor [K04249]
* gnrhr3 (135752177): gonadotropin-releasing hormone receptor [K04280]
* gnrhr4 (135773512): gonadotropin-releasing hormone receptor [K04280]
* gnrhr2 (135778505): gonadotropin-releasing hormone receptor [K04280]
* gnrhr1 (135781233): gonadotropin-releasing hormone receptor [K04280]
* trhr2 (135769538): thyrotropin-releasing hormone receptor [K04282]
* trhrb (135778261): thyrotropin-releasing hormone receptor [K04282]
* trhra (135788992): thyrotropin-releasing hormone receptor [K04282]
* ghsrb (135740250): growth hormone secretagogue receptor [K04284]
* ghsra (135764436): growth hormone secretagogue receptor [K04284]
* 135765040: growth hormone secretagogue receptor [K04284]
* prlhr2a (135730105): prolactin releasing hormone receptor [K04314]
* prlhr2b (135739380): prolactin releasing hormone receptor [K04314]
* 135770492: prolactin releasing hormone receptor [K04314]
* prlh2r (135778332): prolactin releasing hormone receptor [K04314]
* mchr1b (135733793): melanin-concentrating hormone receptor 1 [K04320]
* prkacba (135719278): protein kinase A [K04345; EC 2.7.11.11]
* prkacbb (135744017): protein kinase A [K04345; EC 2.7.11.11]
* prkacaa (135744967): protein kinase A [K04345; EC 2.7.11.11]
* prkacab (135752217): protein kinase A [K04345; EC 2.7.11.11]
* 135735496: guanine nucleotide-binding protein subunit alpha-12-like [K04346]
* 135735800: guanine nucleotide-binding protein subunit alpha-12-like [K04346]
* gna12a (135743884): (RefSeq) guanine nucleotide-binding protein subunit alpha-12a [K04346]
* gng12a (135766658): (RefSeq) guanine nucleotide-binding protein G(I)\/G(S)\/G(O) subunit gamma-12a [K04347]
* 135741623: Rap guanine nucleotide exchange factor 4 [K04351]
* rapgef4a (135782748): Rap guanine nucleotide exchange factor 4 [K04351]
* jak2a (135721379): Janus kinase 2 [K04447; EC 2.7.10.2]
* jak2b (135774346): Janus kinase 2 [K04447; EC 2.7.10.2]
* smad10b (135727579): mothers against decapentaplegic homolog 4 [K04501]
* smad4b (135732748): mothers against decapentaplegic homolog 4 [K04501]
* smad4a (135745865): mothers against decapentaplegic homolog 4 [K04501]
* smad10a (135782958): mothers against decapentaplegic homolog 4 [K04501]
* 135721007: rho-related GTP-binding protein RhoA-B-like [K04513]
* rhocb (135729458): (RefSeq) rho-related GTP-binding protein RhoA-D [K04513]
* rhoab (135729459): (RefSeq) rho-related GTP-binding protein RhoA-B [K04513]
* rhoaa (135730471): (RefSeq) rho-related GTP-binding protein RhoA-A [K04513]
* rhoca (135770053): (RefSeq) ras homolog family member Ca [K04513]
* 135772923: rho-related GTP-binding protein RhoA-C [K04513]
* 135775904: transforming protein RhoA-like [K04513]
* 135760253: insulin [K04526]
* ins (135783030): (RefSeq) insulin [K04526]
* insrb (135725206): insulin receptor [K04527; EC 2.7.10.1]
* insra (135767349): insulin receptor [K04527; EC 2.7.10.1]
* gnao1b (135749151): (RefSeq) guanine nucleotide binding protein (G protein), alpha activating activity polypeptide O, b [K04534]
* gnao1a (135769640): (RefSeq) guanine nucleotide binding protein (G protein), alpha activating activity polypeptide O, a isoform X1 [K04534]
* gnb1a (135729886): (RefSeq) guanine nucleotide-binding protein G(I)\/G(S)\/G(T) subunit beta-1 [K04536]
* gnb1b (135769976): (RefSeq) guanine nucleotide binding protein (G protein), beta polypeptide 1b [K04536]
* gnb2 (135748586): (RefSeq) guanine nucleotide-binding protein G(I)\/G(S)\/G(T) subunit beta-2 [K04537]
* gnb4b (135740751): (RefSeq) guanine nucleotide binding protein (G protein), beta polypeptide 4b [K04538]
* gnb4a (135765959): (RefSeq) guanine nucleotide-binding protein subunit beta-4 [K04538]
* gnb5b (135746386): (RefSeq) guanine nucleotide-binding protein subunit beta-5b isoform X1 [K04539]
* gnb5a (135768268): (RefSeq) guanine nucleotide-binding protein subunit beta-5a [K04539]
* gng3 (135776394): guanine nucleotide-binding protein G(I)/G(S)/G(O) subunit gamma-3 [K04540]
* 135786712: guanine nucleotide-binding protein G(I)/G(S)/G(O) subunit gamma-4 [K04541]
* gng5 (135750175): (RefSeq) guanine nucleotide-binding protein G(I)\/G(S)\/G(O) subunit gamma-5 [K04542]
* 135766799: guanine nucleotide-binding protein G(I)\/G(S)\/G(O) subunit gamma-5 [K04542]
* 135785634: guanine nucleotide-binding protein G(I)\/G(S)\/G(O) subunit gamma-5 [K04542]
* gng7 (135767479): (RefSeq) guanine nucleotide-binding protein G(I)\/G(S)\/G(O) subunit gamma-7 [K04543]
* gng8 (135776337): guanine nucleotide-binding protein G(I)/G(S)/G(O) subunit gamma-8 [K04544]
* gng10 (135732766): guanine nucleotide-binding protein G(I)/G(S)/G(O) subunit gamma-10 [K04545]
* gng13a (135735740): guanine nucleotide-binding protein G(I)/G(S)/G(O) subunit gamma-13 [K04547]
* gng13b (135737732): guanine nucleotide-binding protein G(I)/G(S)/G(O) subunit gamma-13 [K04547]
* gngt1 (135781451): guanine nucleotide-binding protein G(T) subunit gamma-T1 [K04548]
* gngt2b (135739343): guanine nucleotide-binding protein G(I)/G(S)/G(O) subunit gamma-T2 [K04549]
* gngt2a (135768318): guanine nucleotide-binding protein G(I)/G(S)/G(O) subunit gamma-T2 [K04549]
* calcr (135781466): calcitonin receptor [K04576]
* crhr1 (135733922): corticotropin releasing hormone receptor 1 [K04578]
* crhr2 (135749326): corticotropin releasing hormone receptor 2 [K04579]
* gipr (135770979): gastric inhibitory polypeptide receptor [K04580]
* gcgra (135744842): glucagon receptor [K04583]
* gcgrb (135760391): glucagon receptor [K04583]
* ghrhrl (135775163): growth hormone releasing hormone receptor [K04584]
* pth3r (135739442): parathyroid hormone receptor 1 [K04585]
* pth1r (135749303): parathyroid hormone receptor 1 [K04585]
* vipr1b (135740103): vasoactive intestinal peptide receptor 1 [K04589]
* vipr1a (135766782): vasoactive intestinal peptide receptor 1 [K04589]
* ghrhra (135767122): vasoactive intestinal peptide receptor 1 [K04589]
* ghrhrb (135789089): vasoactive intestinal peptide receptor 1 [K04589]
* gnai2a (135718759): (RefSeq) guanine nucleotide-binding protein G(i) subunit alpha-2a [K04630]
* gnai3 (135729394): (RefSeq) guanine nucleotide-binding protein G(i) subunit alpha isoform X1 [K04630]
* gnai1 (135749988): (RefSeq) guanine nucleotide-binding protein G(i) subunit alpha-1 [K04630]
* gnai2b (135769984): (RefSeq) guanine nucleotide-binding protein G(i) subunit alpha-2b [K04630]
* gnaia (135781445): (RefSeq) guanine nucleotide binding protein (G protein), alpha inhibiting activity polypeptide a [K04630]
* gnas (135770027): (RefSeq) guanine nucleotide-binding protein G(s) subunit alpha isoform X1 [K04632]
* gnaq (135774435): (RefSeq) guanine nucleotide-binding protein G(q) subunit alpha [K04634]
* 135729303: guanine nucleotide-binding protein subunit alpha-11 isoform X1 [K04635]
* gna11b (135744324): (RefSeq) guanine nucleotide-binding protein subunit alpha-11b [K04635]
* 135774436: guanine nucleotide-binding protein subunit alpha-14-like [K04636]
* 135720354: guanine nucleotide-binding protein subunit alpha-13-like [K04639]
* gna13a (135720355): (RefSeq) guanine nucleotide-binding protein subunit alpha-13a [K04639]
* gna13b (135737709): (RefSeq) guanine nucleotide-binding protein subunit alpha-13b [K04639]
* amh (135728982): (RefSeq) muellerian-inhibiting factor [K04665]
* bmpr1ab (135752133): bone morphogenetic protein receptor type-1A [K04673; EC 2.7.11.30]
* bmpr1aa (135787125): bone morphogenetic protein receptor type-1A [K04673; EC 2.7.11.30]
* acvr1l (135748720): activin receptor type-1 [K04675; EC 2.7.11.30]
* smad1 (135786030): mothers against decapentaplegic homolog 1 [K04676]
* stat3 (135770150): signal transducer and activator of transcription 3 [K04692]
* mchr2a (135717666): melanin-concentrating hormone receptor 2 [K05054]
* mchr2b (135760885): melanin-concentrating hormone receptor 2 [K05054]
* lepr (135717768): (RefSeq) leptin receptor isoform X1 [K05062]
* epor (135734169): (RefSeq) erythropoietin receptor [K05079]
* ghra (135729537): (RefSeq) growth hormone receptor a [K05080]
* 135735590: growth hormone receptor-like [K05080]
* prlra (135721618): (RefSeq) prolactin receptor a [K05081]
* mpl (135746359): thrombopoietin receptor [K05082]
* mpl (135757919): (RefSeq) thrombopoietin receptor [K05082]
* igf1ra (135773557): insulin-like growth factor 1 receptor [K05087; EC 2.7.10.1]
* igf1rb (135783470): insulin-like growth factor 1 receptor [K05087; EC 2.7.10.1]
* ccka (135728305): (RefSeq) cholecystokinin a [K05226]
* cckb (135779134): (RefSeq) cholecystokinin [K05226]
* pomcb (135738314): (RefSeq) proopiomelanocortin b [K05228]
* pomca (135778046): (RefSeq) proopiomelanocortin a [K05228]
* pmch (135774867): (RefSeq) pro-MCH [K05229]
* sst5 (135730624): (RefSeq) somatostatin-1 [K05237]
* sst1.1 (135770834): (RefSeq) somatostatin 1, tandem duplicate 1 [K05237]
* sst1.2 (135770835): (RefSeq) somatostatin 1.2 [K05237]
* avp (135729956): (RefSeq) vasopressin-neurophysin 2-copeptin [K05242]
* 135732750: vasotocin-neurophysin VT 2-like [K05242]
* 135730235: oxytocin-neurophysin 1-like [K05243]
* oxt (135774144): (RefSeq) oxytocin-neurophysin 1 [K05243]
* hcrt (135771031): (RefSeq) hypocretin neuropeptide precursor [K05246]
* tshba (135770050): (RefSeq) thyroid stimulating hormone subunit beta a isoform X2 [K05251]
* 135775157: thyrotropin subunit beta [K05251]
* gnrh2 (135721839): (RefSeq) progonadoliberin-2 [K05252]
* gnrh3 (135787664): (RefSeq) gonadotropin-releasing hormone 3 [K05252]
* trh (135753281): (RefSeq) pro-thyrotropin-releasing hormone [K05253]
* ghrl (135746060): (RefSeq) appetite-regulating hormone [K05254]
* crhb (135740196): (RefSeq) corticotropin releasing hormone b [K05256]
* crha (135748466): (RefSeq) corticoliberin-1 [K05256]
* gip (135720614): (RefSeq) gastric inhibitory polypeptide [K05258]
* gcgb (135733100): (RefSeq) glucagon b [K05259]
* ghrh (135747339): (RefSeq) somatoliberin isoform X1 [K05260]
* pth1b (135743727): (RefSeq) parathyroid hormone 1b [K05261]
* vipb (135740762): (RefSeq) vasoactive intestinal peptide b [K05264]
* vip (135787535): (RefSeq) VIP peptides [K05264]
* mlnr (135771408): motilin receptor [K05266]
* prlh2 (135785435): (RefSeq) prolactin releasing hormone 2 [K05269]
* lepa (135773245): (RefSeq) leptin a isoform X1 [K05424]
* lepb (141282950): (RefSeq) leptin b [K05424]
* epoa (135750840): (RefSeq) LOW QUALITY PROTEIN: erythropoietin [K05437]
* epob (135779872): (RefSeq) erythropoietin b [K05437]
* gh1 (135768310): (RefSeq) somatotropin [K05438]
* smtla (135773119): (RefSeq) somatolactin alpha [K05438]
* prl2 (135779391): (RefSeq) prolactin 2 isoform X1 [K05439]
* igf1 (135774869): (RefSeq) insulin-like growth factor I [K05459]
* src (135775181): tyrosine-protein kinase Src [K05704; EC 2.7.10.2]
* plcb1 (135736290): phosphatidylinositol phospholipase C, beta [K05858; EC 3.1.4.11]
* plcb4a (135736301): phosphatidylinositol phospholipase C, beta [K05858; EC 3.1.4.11]
* plcb2 (135736367): phosphatidylinositol phospholipase C, beta [K05858; EC 3.1.4.11]
* plcb1l (135741364): phosphatidylinositol phospholipase C, beta [K05858; EC 3.1.4.11]
* 135761089: phosphatidylinositol phospholipase C, beta [K05858; EC 3.1.4.11]
* plcb3 (135778603): phosphatidylinositol phospholipase C, beta [K05858; EC 3.1.4.11]
* itgav (135731085): (RefSeq) integrin alpha-V [K06487]
* itgb3b (135720258): (RefSeq) integrin beta-3b [K06493]
* itgb3a (135770948): (RefSeq) integrin beta-3a [K06493]
* thpo (135766676): (RefSeq) thrombopoietin isoform X1 [K06854]
* irs4a (135776692): insulin receptor substrate 2 [K07187]
* irs4b (135778646): insulin receptor substrate 2 [K07187]
* irs2b (135782572): insulin receptor substrate 2 [K07187]
* adipoqa (135740230): (RefSeq) adiponectin isoform X1 [K07296]
* adipoqb (135751260): (RefSeq) adiponectin, C1Q and collagen domain containing, b isoform X1 [K07296]
* adipor1a (135718929): adiponectin receptor [K07297]
* adipor1b (135729475): adiponectin receptor [K07297]
* adipor2 (135737481): adiponectin receptor [K07297]
* 135746936: adiponectin receptor protein 2-like [K07297]
* stk11 (135767220): serine/threonine-protein kinase 11 [K07298; EC 2.7.11.1]
* 135720565: cGMP-dependent protein kinase 1 isoform X1 [K07376; EC 2.7.11.12]
* 135744087: cGMP-dependent protein kinase 1-like isoform X1 [K07376; EC 2.7.11.12]
* gnb3a (135743447): (RefSeq) guanine nucleotide-binding protein G(I)\/G(S)\/G(T) subunit beta-3a [K07825]
* gnb3b (135775674): (RefSeq) guanine nucleotide-binding protein G(I)\/G(S)\/G(T) subunit beta-3b isoform X1 [K07825]
* gng2 (135787210): (RefSeq) guanine nucleotide-binding protein G(I)\/G(S)\/G(O) subunit gamma-2 [K07826]
* rapgef3 (135775310): Rap guanine nucleotide exchange factor 3 [K08014]
* 135760652: uncharacterized protein [K08039]
* adcy1a (135739042): adenylate cyclase 1 [K08041; EC 4.6.1.1]
* adcy1b (135758080): adenylate cyclase 1 [K08041; EC 4.6.1.1]
* adcy2a (135728141): adenylate cyclase 2 [K08042; EC 4.6.1.1]
* adcy2b (135783054): adenylate cyclase 2 [K08042; EC 4.6.1.1]
* adcy3a (135728253): adenylate cyclase 3 [K08043; EC 4.6.1.1]
* adcy3b (135738366): adenylate cyclase 3 [K08043; EC 4.6.1.1]
* adcy5 (135733435): adenylate cyclase 5 [K08045; EC 4.6.1.1]
* adcy6b (135775463): adenylate cyclase 6 [K08046; EC 4.6.1.1]
* adcy6a (135775831): adenylate cyclase 6 [K08046; EC 4.6.1.1]
* adcy7 (135778890): adenylate cyclase 7 [K08047; EC 4.6.1.1]
* adcy8 (135748199): adenylate cyclase type 8 isoform X1 [K08048; EC 4.6.1.1]
* adcy9a (135741014): adenylate cyclase 9 [K08049; EC 4.6.1.1]
* 135768791: adenylate cyclase 9 [K08049; EC 4.6.1.1]
* slc16a10 (135739133): MFS transporter, MCT family, solute carrier family 16 (monocarboxylic acid transporters), member 10 [K08187]
* thrb (135779982): thyroid hormone receptor beta [K08362]
* lhb (135739988): (RefSeq) lutropin subunit beta [K08521]
* cga (135748963): (RefSeq) glycoprotein hormones alpha chain [K08522]
* esr1 (135738860): estrogen receptor alpha [K08550]
* esr2a (135738957): estrogen receptor beta [K08551]
* esr2b (135786758): estrogen receptor beta [K08551]
* appl1 (135740772): DCC-interacting protein 13 alpha [K08733]
* slco1c1 (135745870): solute carrier organic anion transporter family, member 1C [K08747]
* slco1e1 (135750471): solute carrier organic anion transporter family, member 1C [K08747]
* 135750589: solute carrier organic anion transporter family member 1C1-like [K08747]
* 135758721: solute carrier organic anion transporter family member 1C1-like isoform X1 [K08747]
* 135760650: solute carrier organic anion transporter family, member 1C [K08747]
* slco1d1 (135760678): solute carrier organic anion transporter family, member 1C [K08747]
* agt (135787082): (RefSeq) angiotensinogen [K09821]
* stat5b (135720523): signal transducer and activator of transcription 5B [K11224]
* gucy2cb (135720615): heat-stable enterotoxin receptor [K12320; EC 4.6.1.2]
* gucy2ca (135769084): heat-stable enterotoxin receptor [K12320; EC 4.6.1.2]
* npr1a (135783093): atrial natriuretic peptide receptor 1 [K12323; EC 4.6.1.2]
* npr1b (135788792): atrial natriuretic peptide receptor 1 [K12323; EC 4.6.1.2]
* 135764994: atrial natriuretic peptide receptor 2 [K12324; EC 4.6.1.2]
* npr2 (135774452): atrial natriuretic peptide receptor 2 [K12324; EC 4.6.1.2]
* npr3 (135748638): atrial natriuretic peptide clearance receptor [K12325]
* calca (135749329): (RefSeq) calcitonin\/calcitonin-related polypeptide, alpha isoform X1 [K12332]
* 135788235: calcitonin-1-like isoform X1 [K12332]
* nppa (135730154): (RefSeq) natriuretic peptides A [K12334]
* nppal (135730152): (RefSeq) natriuretic peptide A-like [K12336]
* nppc (135741208): (RefSeq) C-type natriuretic peptide [K12336]
* nppcl2 (135765030): (RefSeq) C-type natriuretic peptide 2 [K12336]
* nos1 (135732680): nitric-oxide synthase, brain [K13240; EC 1.14.13.39]
* bmpr1ba (135732746): bone morphogenetic protein receptor type-1B [K13578; EC 2.7.11.30]
* bmpr1bb (135745915): bone morphogenetic protein receptor type-1B [K13578; EC 2.7.11.30]
* igf2a (135778714): (RefSeq) insulin-like growth factor 2a [K13769]
* igf2b (135781630): (RefSeq) insulin-like growth factor II isoform X1 [K13769]
* 135728050: solute carrier family 40 (iron-regulated transporter), member 1 [K14685]
* slc40a1 (135733489): solute carrier family 40 (iron-regulated transporter), member 1 [K14685]
* 135752838: ferroxidase HEPHL1-like isoform X1 [K14735; EC 1.16.3.1]
* hephl1a (135771594): hephaestin [K14735; EC 1.16.3.1]
* pdyn (135750348): (RefSeq) proenkephalin-B [K15840]
* irs1 (135770840): insulin receptor substrate 1 [K16172]
* smad5 (135753756): mothers against decapentaplegic homolog 5 [K16790]
* smad9 (135741695): mothers against decapentaplegic homolog 9 [K16791]
* dio2 (135733488): type II thyroxine 5'-deiodinase [K17904; EC 1.21.99.4]
* penkb (135743888): (RefSeq) proenkephalin b [K18832]
* penka (135764056): (RefSeq) proenkephalin a [K18832]
* prkg2 (135748744): cGMP-dependent protein kinase 2 [K19477; EC 2.7.11.12]
* 135750062: cGMP-dependent protein kinase 2 [K19477; EC 2.7.11.12]
* prkg2l (135787362): cGMP-dependent protein kinase 2 [K19477; EC 2.7.11.12]
* pth4 (135721040): (RefSeq) parathyroid hormone 4 [K22608]
* pthlha (135758779): (RefSeq) parathyroid hormone-like hormone a isoform X1 [K22608]
* pthlhb (135768124): (RefSeq) parathyroid hormone-like hormone b [K22608]
* hamp (135789217): hepcidin [K23106]
* ucn1 (135738244): (RefSeq) urotensin 1 [K23142]
* 135719414: guanylate cyclase activator 2 [K25556]
* pnoca (135730853): (RefSeq) prepronociceptin [K25696]
* pnocb (135737831): (RefSeq) prepronociceptin b [K25696]
